Pathway: Benzoate degradation - Neisseria brasiliensis
KEGG pathway nbl00362
Organism: Neisseria brasiliensis (Prokaryotes > Bacteria > Betaproteobacteria > Neisseria)
Genes are placed on KEGG's reference pathway by orthology. The organism may not use every step.
Class: Metabolism > Xenobiotics biodegradation and metabolism

## Reactions
  Cyclohexane-1-carboxylate => trans-4-Hydroxycyclohexanecarboxylate. Cyclohexane-1-carboxylate + 2 Reduced ferredoxin + Oxygen + 2 H+ <=> trans-4-Hydroxycyclohexanecarboxylate + 2 Oxidized ferredoxin + H2O (R13327, EC 1.14.15.40). Catalysed by ferredoxin, 2Fe-2S: fdx (GJV52_09775).
  3,4-Dihydroxybenzoate => 4-Carboxy-2-hydroxymuconate semialdehyde. 3,4-Dihydroxybenzoate + Oxygen <=> 4-Carboxy-2-hydroxymuconate semialdehyde (R01632, EC 1.13.11.8). Catalysed by protocatechuate 4,5-dioxygenase, alpha chain: ligA (GJV52_09130); protocatechuate 4,5-dioxygenase, beta chain: GJV52_09125.
  Parapyruvate => Pyruvate. Parapyruvate <=> 2 Pyruvate (R00008, EC 4.1.3.17). Catalysed by 4-hydroxy-4-methyl-2-oxoglutarate aldolase: ligK (GJV52_09145).
  4-Hydroxybenzoate <=> 3,4-Dihydroxybenzoate. 4-Hydroxybenzoate + Oxygen + NADPH + H+ <=> 3,4-Dihydroxybenzoate + NADP+ + H2O (R01298, EC 1.14.13.2). Catalysed by p-hydroxybenzoate 3-monooxygenase: pobA (GJV52_09140).
  2-Hydroxy-2-hydropyrone-4,6-dicarboxylate => 2-Pyrone-4,6-dicarboxylate. 2-Hydroxy-2-hydropyrone-4,6-dicarboxylate + NAD+ <=> 2-Pyrone-4,6-dicarboxylate + NADH + H+ (R04278, EC 1.1.1.312). Catalysed by 2-hydroxy-4-carboxymuconate semialdehyde hemiacetal dehydrogenase: GJV52_09120.
  2-Pyrone-4,6-dicarboxylate => (1E)-4-Oxobut-1-ene-1,2,4-tricarboxylate. 2-Pyrone-4,6-dicarboxylate + H2O <=> (1E)-4-Oxobut-1-ene-1,2,4-tricarboxylate (R04277, EC 3.1.1.57). Catalysed by 2-pyrone-4,6-dicarboxylate lactonase: GJV52_09135.
  (1E)-4-Oxobut-1-ene-1,2,4-tricarboxylate => 4-Carboxy-4-hydroxy-2-oxoadipate. 4-Carboxy-4-hydroxy-2-oxoadipate <=> (1E)-4-Oxobut-1-ene-1,2,4-tricarboxylate + H2O (R04478, EC 4.2.1.83). Catalysed by 4-oxalmesaconate hydratase: GJV52_09150.
  4-Carboxy-4-hydroxy-2-oxoadipate <=> Oxaloacetate + Pyruvate (R00350, EC 4.1.3.17). Catalysed by 4-hydroxy-4-methyl-2-oxoglutarate aldolase: ligK.
  (1E)-4-Oxobut-1-ene-1,2,4-tricarboxylate <=> (1E,3E)-4-Hydroxybuta-1,3-diene-1,2,4-tricarboxylate (R07839, EC 5.3.2.8). Catalysed by 4-oxalomesaconate tautomerase: GJV52_09185.
  2-Hydroxy-2-hydropyrone-4,6-dicarboxylate => 2-Pyrone-4,6-dicarboxylate. 2-Hydroxy-2-hydropyrone-4,6-dicarboxylate + NADP+ <=> 2-Pyrone-4,6-dicarboxylate + NADPH + H+ (R04279, EC 1.1.1.312). Catalysed by 2-hydroxy-4-carboxymuconate semialdehyde hemiacetal dehydrogenase: GJV52_09120.
